# Valine, leucine and isoleucine degradation - Pandoraea faecigallinarum
KEGG pathway pfg00280
Organism: Pandoraea faecigallinarum (Prokaryotes > Bacteria > Betaproteobacteria > Pandoraea)
Genes are placed on KEGG's reference pathway by orthology. The organism may not use every step.
Class: Metabolism > Amino acid metabolism

Leucine degradation, leucine => acetoacetate + acetyl-CoA (module M00036, partly present)
1) L-Leucine <=> 4-Methyl-2-oxopentanoate. L-Leucine + 2-Oxoglutarate <=> 4-Methyl-2-oxopentanoate + L-Glutamate (R01090, EC 2.6.1.42). Catalysed by branched-chain amino acid aminotransferase: AB870_14495.
2) 4-Methyl-2-oxopentanoate + Enzyme N6-(lipoyl)lysine => [Dihydrolipoyllysine-residue (2-methylpropanoyl)transferase] S-(3-methylbutanoyl)dihydrolipoyllysine. Reaction R07601 then R07602. No gene is listed for this step.
3) [Dihydrolipoyllysine-residue (2-methylpropanoyl)transferase] S-(3-methylbutanoyl)dihydrolipoyllysine => 3-Methylbutanoyl-CoA + Enzyme N6-(dihydrolipoyl)lysine. Reaction R04097. No gene is listed for this step.
4) Enzyme N6-(dihydrolipoyl)lysine => Enzyme N6-(lipoyl)lysine. Enzyme N6-(dihydrolipoyl)lysine + NAD+ <=> Enzyme N6-(lipoyl)lysine + NADH + H+ (R07618, EC 1.8.1.4). Catalysed by dihydrolipoyl dehydrogenase: AB870_01425, AB870_20515.
5) From the product of step 3: 3-Methylbutanoyl-CoA => 3-Methylcrotonyl-CoA. 3-Methylbutanoyl-CoA + FAD <=> 3-Methylcrotonyl-CoA + FADH2 (R04095, EC 1.3.8.4, 1.3.8.7). Catalysed by acyl-CoA dehydrogenase: AB870_19870; isovaleryl-CoA dehydrogenase: AB870_13405.
6) 3-Methylcrotonyl-CoA => 3-Methylglutaconyl-CoA. ATP + 3-Methylcrotonyl-CoA + HCO3- <=> ADP + Orthophosphate + 3-Methylglutaconyl-CoA (R04138, EC 6.4.1.4). Catalysed by 3-methylcrotonyl-CoA carboxylase alpha subunit: AB870_13340; 3-methylcrotonyl-CoA carboxylase beta subunit: AB870_13370.
7) 3-Methylglutaconyl-CoA <=> (S)-3-Hydroxy-3-methylglutaryl-CoA. (S)-3-Hydroxy-3-methylglutaryl-CoA <=> 3-Methylglutaconyl-CoA + H2O (R02085, EC 4.2.1.18). Catalysed by methylglutaconyl-CoA hydratase: AB870_13365.
8) (S)-3-Hydroxy-3-methylglutaryl-CoA => Acetoacetate. (S)-3-Hydroxy-3-methylglutaryl-CoA <=> Acetyl-CoA + Acetoacetate (R01360, EC 4.1.3.4). Catalysed by hydroxymethylglutaryl-CoA lyase: AB870_13290.

Further reactions
- (S)-2-Methylbutanoyl-CoA => 2-Methylbut-2-enoyl-CoA. (S)-2-Methylbutanoyl-CoA + Acceptor <=> 2-Methylbut-2-enoyl-CoA + Reduced acceptor (R03172, EC 1.3.8.7). Catalysed by acyl-CoA dehydrogenase: AB870_19870.
- 2-Methylbut-2-enoyl-CoA => (2S,3S)-3-Hydroxy-2-methylbutanoyl-CoA. (2S,3S)-3-Hydroxy-2-methylbutanoyl-CoA <=> 2-Methylbut-2-enoyl-CoA + H2O (R04204, EC 4.2.1.17). Catalysed by enoyl-CoA hydratase: AB870_08675.
- 2-Methylacetoacetyl-CoA => Propanoyl-CoA + Acetyl-CoA. Propanoyl-CoA + Acetyl-CoA <=> CoA + 2-Methylacetoacetyl-CoA (R00927, EC 2.3.1.16). Catalysed by acetyl-CoA acyltransferase: AB870_15405, AB870_22475.
- Acetyl-CoA <=> Acetoacetyl-CoA. 2 Acetyl-CoA <=> CoA + Acetoacetyl-CoA (R00238, EC 2.3.1.16, 2.3.1.9). Catalysed by acetyl-CoA C-acetyltransferase: AB870_00890, AB870_01205, AB870_01230, AB870_05700, AB870_11975, AB870_13390; acetyl-CoA acyltransferase: AB870_15405, AB870_22475.
- 2-Methylpropanoyl-CoA => 2-Methylprop-2-enoyl-CoA. 2-Methylpropanoyl-CoA + Acceptor <=> 2-Methylprop-2-enoyl-CoA + Reduced acceptor (R02661, EC 1.3.8.7). Catalysed by acyl-CoA dehydrogenase: AB870_19870.
- 2-Methylprop-2-enoyl-CoA => (S)-3-Hydroxyisobutyryl-CoA. 2-Methylprop-2-enoyl-CoA + H2O <=> (S)-3-Hydroxyisobutyryl-CoA (R04224, EC 4.2.1.17). Catalysed by enoyl-CoA hydratase: AB870_08675.
- (S)-3-Hydroxyisobutyrate <=> (S)-Methylmalonate semialdehyde. (S)-3-Hydroxyisobutyrate + NAD+ <=> (S)-Methylmalonate semialdehyde + NADH + H+ (R05066, EC 1.1.1.31). Catalysed by 3-hydroxyisobutyrate dehydrogenase: AB870_04165, AB870_07515.
- (S)-Methylmalonate semialdehyde => Methylmalonate. (S)-Methylmalonate semialdehyde + NAD+ + H2O <=> Methylmalonate + NADH + H+ (R03869, EC 1.2.1.3). Catalysed by aldehyde dehydrogenase (NAD+): AB870_04160, AB870_17680, AB870_21780.
- Methylmalonate => (R)-Methylmalonyl-CoA. Methylmalonate + CoA + ATP <=> (R)-Methylmalonyl-CoA + AMP + Diphosphate (R03383, EC 6.2.1.-). Catalysed by malonyl-CoA/methylmalonyl-CoA synthetase: AB870_17330.
- 3-Methylcrotonyl-CoA <=> 3-Hydroxyisovaleryl-CoA. 3-Hydroxyisovaleryl-CoA <=> 3-Methylcrotonyl-CoA + H2O (R04137, EC 4.2.1.17). Catalysed by enoyl-CoA hydratase: AB870_08675.
- Acetoacetate <=> Acetoacetyl-CoA. Succinyl-CoA + Acetoacetate <=> Succinate + Acetoacetyl-CoA (R00410, EC 2.8.3.5). Catalysed by 3-oxoacid CoA-transferase subunit A: AB870_01730; 3-oxoacid CoA-transferase subunit B: AB870_01725.
- L-Valine <=> 3-Methyl-2-oxobutanoic acid. L-Valine + 2-Oxoglutarate <=> 3-Methyl-2-oxobutanoic acid + L-Glutamate (R01214, EC 2.6.1.42). Catalysed by branched-chain amino acid aminotransferase: AB870_14495.
- 2-Methyl-3-oxopropanoate => Propanoyl-CoA. 2-Methyl-3-oxopropanoate + CoA + NAD+ <=> Propanoyl-CoA + CO2 + NADH + H+ (R00922, EC 1.2.1.27). Catalysed by malonate-semialdehyde dehydrogenase (acetylating) / methylmalonate-semialdehyde dehydrogenase: AB870_03195, AB870_07520.
- L-Isoleucine <=> (S)-3-Methyl-2-oxopentanoic acid. L-Isoleucine + 2-Oxoglutarate <=> (S)-3-Methyl-2-oxopentanoic acid + L-Glutamate (R02199, EC 2.6.1.42). Catalysed by branched-chain amino acid aminotransferase: AB870_14495.
- L-3-Aminoisobutanoate <=> (S)-Methylmalonate semialdehyde. L-Alanine + (S)-Methylmalonate semialdehyde <=> Pyruvate + L-3-Aminoisobutanoate (R04187, EC 2.6.1.18). Catalysed by beta-alanine--pyruvate transaminase: AB870_12905.

Compounds on the reference map, across all species
Acetyl-CoA; Thiamin diphosphate; Succinyl-CoA; Propanoyl-CoA; L-Leucine; 3-Methyl-2-oxobutanoic acid; Acetoacetate; L-Valine; 4-Methyl-2-oxopentanoate; Acetoacetyl-CoA; 2-Methyl-3-oxopropanoate; (S)-3-Hydroxy-3-methylglutaryl-CoA; L-Isoleucine; 2-Methylpropanoyl-CoA; (S)-3-Methyl-2-oxopentanoic acid; (S)-Methylmalonyl-CoA; (R)-3-Amino-2-methylpropanoate; (R)-Methylmalonyl-CoA; Methylmalonate; 3-Methylbutanoyl-CoA; 3-Methylcrotonyl-CoA; 3-Methylglutaconyl-CoA; L-3-Aminoisobutanoate; 2-Methylacetoacetyl-CoA; 2-Methylbut-2-enoyl-CoA; 2-Methylprop-2-enoyl-CoA; (2S,3S)-3-Hydroxy-2-methylbutanoyl-CoA; Branched chain fatty acid; 3-Hydroxyisovaleryl-CoA; (S)-3-Hydroxyisobutyryl-CoA; (S)-3-Hydroxyisobutyrate; (S)-Methylmalonate semialdehyde; Enzyme N6-(lipoyl)lysine; Enzyme N6-(dihydrolipoyl)lysine; 3-Methyl-1-hydroxybutyl-ThPP; [Dihydrolipoyllysine-residue (2-methylpropanoyl)transferase] S-(3-methylbutanoyl)dihydrolipoyllysine; 2-Methyl-1-hydroxypropyl-ThPP; [Dihydrolipoyllysine-residue (2-methylpropanoyl)transferase] S-(2-methylpropanoyl)dihydrolipoyllysine; 2-Methyl-1-hydroxybutyl-ThPP; [Dihydrolipoyllysine-residue (2-methylpropanoyl)transferase] S-(2-methylbutanoyl)dihydrolipoyllysine; (S)-2-Methylbutanoyl-CoA; 3-Hydroxyisovalerate

Related pathways
- Citrate cycle (TCA cycle); Pyrimidine metabolism; Valine, leucine and isoleucine biosynthesis; Propanoate metabolism; Terpenoid backbone biosynthesis
